Protoporphyrin-IX biosynthesis in Candidatus Synechococcus spongiarum LMB bulk15M

Class: Porphyrin-containing compound metabolism. Proteins placed by automatic annotation (unreviewed entries).

Sub-pathway: 5-aminolevulinate from L-glutamyl-tRNA(Glu)
Step 1 of 2: glutamyl-tRNA reductase (EC 1.2.1.70). Genes: hemA (BV61_04500, A0A1T1CRY8)
  (S)-4-amino-5-oxopentanoate + tRNA(Glu) + NADP(+) = L-glutamyl-tRNA(Glu) + NADPH + H(+) [RHEA:12344]
Step 2 of 2: glutamate-1-semialdehyde 2,1-aminomutase (EC 5.4.3.8). Genes: hemL (BV61_05210, A0A1T1CRE2)
  (S)-4-amino-5-oxopentanoate = 5-aminolevulinate [RHEA:14265]

Sub-pathway: coproporphyrinogen-III from 5-aminolevulinate
Step 4 of 4: uroporphyrinogen decarboxylase (EC 4.1.1.37). Genes: hemE (BV61_05475, A0A1T1CNH3)
  uroporphyrinogen III + 4 H(+) = coproporphyrinogen III + 4 CO2 [RHEA:19865]

Sub-pathway: protoporphyrinogen-IX from coproporphyrinogen-III (O2 route)
Step 1 of 1: coproporphyrinogen oxidase (EC 1.3.3.3). Genes: hemF (BV61_04305, A0A1T1CYT2)
  coproporphyrinogen III + O2 + 2 H(+) = protoporphyrinogen IX + 2 CO2 + 2 H2O [RHEA:18257]
